Pathway: Novobiocin biosynthesis - Thermomonas brevis
KEGG pathway tbv00401
Organism: Thermomonas brevis (Prokaryotes > Bacteria > other Gammaproteobacteria > Thermomonas)
Derived from the reference map by orthology, which does not show that the pathway is active here.
Class: Metabolism > Biosynthesis of other secondary metabolites

Reactions:
* L-Tyrosine <=> 3-(4-Hydroxyphenyl)pyruvate. L-Tyrosine + 2-Oxoglutarate <=> 3-(4-Hydroxyphenyl)pyruvate + L-Glutamate (R00734, EC 2.6.1.1, 2.6.1.9). Catalysed by aspartate aminotransferase: H9L17_12265; histidinol-phosphate aminotransferase: H9L17_14710, H9L17_00015.
* Prephenate => 3-(4-Hydroxyphenyl)pyruvate. Prephenate + NAD+ <=> 3-(4-Hydroxyphenyl)pyruvate + CO2 + NADH + H+ (R01728, EC 1.3.1.12). Catalysed by prephenate dehydrogenase: H9L17_00180.
